# Lipid metabolism > lipid trafficking > fatty acid transporter (ABCA)

Organism: Capsicum annuum
Source: MapMan bin assignment (PLAZA 5.0)

Genes assigned to this bin (3):
- CAN.G1711.17
- CAN.G628.30
- CAN.G628.32

Identifier: 5.8.5
Parent bin: Lipid metabolism > lipid trafficking
